Organism: Canis lupus familiaris
Source: Rat Genome Database Pathway Ontology annotations
Evidence codes: ISO sequence orthology

Genes annotated directly (30):
- DUSP1 (dual specificity phosphatase 1): ISO PMID:17208316
- DUSP10 (dual specificity phosphatase 10): ISO PMID:17208316
- DUSP16 (dual specificity phosphatase 16): ISO PMID:17208316
- DUSP19 (dual specificity phosphatase 19): ISO PMID:11959862
- DUSP8 (dual specificity phosphatase 8): ISO PMID:17208316
- LOC403934 (cell division cycle 42): ISO PMID:8910292
- MAP2K4 (mitogen-activated protein kinase kinase 4): ISO PMID:10051439; ISO PMID:17064355
- MAP2K7 (mitogen-activated protein kinase kinase 7): ISO PMID:10051439; ISO PMID:17306896
- MAP3K1 (mitogen-activated protein kinase kinase kinase 1): ISO PMID:17306896
- MAP3K10 (mitogen-activated protein kinase kinase kinase 10): ISO PMID:17306896
- MAP3K11 (mitogen-activated protein kinase kinase kinase 11): ISO PMID:15680699; ISO PMID:17306896
- MAP3K12 (mitogen-activated protein kinase kinase kinase 12): ISO PMID:17306896
- MAP3K13 (mitogen-activated protein kinase kinase kinase 13): ISO PMID:17306896
- MAP3K2 (mitogen-activated protein kinase kinase kinase 2): ISO PMID:17306896
- MAP3K20 (mitogen-activated protein kinase kinase kinase 20): ISO PMID:17306896
- MAP3K21 (mitogen-activated protein kinase kinase kinase 21): ISO PMID:17306896
- MAP3K3 (mitogen-activated protein kinase kinase kinase 3): ISO PMID:17306896
- MAP3K4 (mitogen-activated protein kinase kinase kinase 4): ISO PMID:17306896
- MAP3K5 (mitogen-activated protein kinase kinase kinase 5): ISO PMID:12215209; ISO PMID:17306896
- MAP3K7 (mitogen-activated protein kinase kinase kinase 7): ISO PMID:17306896
- MAP3K9 (mitogen-activated protein kinase kinase kinase 9): ISO PMID:17306896
- MAPK10 (mitogen-activated protein kinase 10): ISO PMID:10051439; ISO PMID:17306896
- MAPK8 (mitogen-activated protein kinase 8): ISO PMID:10051439; ISO PMID:17064355
- MAPK8IP1 (mitogen-activated protein kinase 8 interacting protein 1): ISO PMID:15816852; ISO PMID:17726577
- MAPK8IP2 (mitogen-activated protein kinase 8 interacting protein 2): ISO PMID:17726577
- MAPK8IP3 (mitogen-activated protein kinase 8 interacting protein 3): ISO PMID:17726577
- MAPK9 (mitogen-activated protein kinase 9): ISO PMID:10051439; ISO PMID:17306896
- RAC1 (Rac family small GTPase 1): ISO PMID:8910292
- RAPGEF1 (Rap guanine nucleotide exchange factor 1): ISO PMID:10811109
- TRAF2 (TNF receptor associated factor 2): ISO PMID:12215209

Pathway: c-Jun N-terminal kinases MAPK signaling pathway
A stress-induced MAPK pathway that regulates an array of processes such as gene expression, cell migration, cytoskeletal organization and apoptosis.
Identifier: PW:0000313
Parent terms: is a stress-regulated MAPK signaling pathway
